MapMan bin: Protein modification > phosphorylation > TKL protein kinase superfamily > MLK protein kinase families > protein kinase (MLK-PP2C)
Species: Oryza alta
Database: MapMan bin assignment (PLAZA 5.0)
Identifier: 18.4.1.31.3
Parent bin: Protein modification > phosphorylation > TKL protein kinase superfamily > MLK protein kinase families

Genes assigned to this bin (2):
- GWHGAZTO003255
- GWHGAZTO055612
